Glycine, serine and threonine metabolism - Ureaplasma parvum serovar 3 ATCC 700970
KEGG pathway uur00260
Organism: Ureaplasma parvum serovar 3 ATCC 700970 (Prokaryotes > Bacteria > Mycoplasmatota > Ureaplasma)
Projected from a reference pathway through KEGG orthologs, so not all of it need apply to this organism.
Class: Metabolism > Amino acid metabolism

Reactions:
* 2-Phospho-D-glycerate <=> 3-Phospho-D-glycerate (R01518, EC 5.4.2.12). Catalysed by 2,3-bisphosphoglycerate-independent phosphoglycerate mutase: pgm (UU182).
